Chromatin organisation > chromatin structure > DNA bending > architectural protein (HMG-B)
Hordeum vulgare, MapMan bin assignment (PLAZA 5.0)

Identifier: 12.1.3.1
Parent bin: Chromatin organisation > chromatin structure > DNA bending

Genes assigned to this bin (8):
Horvu_MOREX_2H01G584400, Horvu_MOREX_6H01G385800, Horvu_MOREX_6H01G292100, Horvu_MOREX_5H01G517700, Horvu_MOREX_7H01G738000, Horvu_MOREX_3H01G356500, Horvu_MOREX_2H01G632300, Horvu_MOREX_7H01G452400
